Organism: Gluconobacter oxydans 621H. Proteins placed by automatic annotation (unreviewed entries).

Sub-pathway: malonyl-CoA from acetyl-CoA
Step 1 of 1: biotin carboxylase (EC 6.3.4.14). Genes: GOX0435 (Q5FTS8), GOX0213 (Q5FUE4)
  N(6)-biotinyl-L-lysyl-[protein] + hydrogencarbonate + ATP = N(6)-carboxybiotinyl-L-lysyl-[protein] + ADP + phosphate + H(+) [RHEA:13501]
Step 1 of 1: acetyl-CoA carboxytransferase (EC 2.1.3.15). Genes: accA (GOX1791, Q5FQ16)
  N(6)-carboxybiotinyl-L-lysyl-[protein] + acetyl-CoA = N(6)-biotinyl-L-lysyl-[protein] + malonyl-CoA [RHEA:54728]

Pathway: malonyl-CoA biosynthesis (lipid metabolism) in Gluconobacter oxydans 621H.
